Pathway: Carbon fixation pathways in prokaryotes - Bacillus methanolicus
KEGG pathway bmet00720
Organism: Bacillus methanolicus (Prokaryotes > Bacteria > Bacilli > Bacillus)
Projected from a reference pathway through KEGG orthologs, so not all of it need apply to this organism.
Class: Metabolism > Energy metabolism

## Phosphate acetyltransferase-acetate kinase pathway, acetyl-CoA => acetate (module M00579, complete in this genome)
1) Acetyl-CoA <=> Acetyl phosphate. Acetyl-CoA + Orthophosphate <=> CoA + Acetyl phosphate (R00230, EC 2.3.1.8). Catalysed by phosphate acetyltransferase: pta (BMMGA3_16265).
2) Acetyl phosphate <=> Acetate. ATP + Acetate <=> ADP + Acetyl phosphate (R00315, EC 2.7.2.1). Catalysed by acetate kinase: ackA (BMMGA3_13190).

## Reductive citrate cycle (Arnon-Buchanan cycle) (module M00173, partly present)
1) Acetyl-CoA => Pyruvate. 2 Reduced ferredoxin + Acetyl-CoA + CO2 + 2 H+ <=> 2 Oxidized ferredoxin + Pyruvate + CoA (R01196, EC 1.2.7.11). Catalysed by 2-oxoglutarate/2-oxoacid ferredoxin oxidoreductase subunit alpha: korA (BMMGA3_06510); 2-oxoglutarate/2-oxoacid ferredoxin oxidoreductase subunit beta: korB (BMMGA3_06515).
2) Pyruvate => Phosphoenolpyruvate. Reaction R00199 or R00206. No gene is listed for this step.
3) Phosphoenolpyruvate => Oxaloacetate. Reaction R00345. No gene is listed for this step.
  Alternative to steps 2-3: Pyruvate => Oxaloacetate. ATP + Pyruvate + HCO3- <=> ADP + Orthophosphate + Oxaloacetate (R00344, EC 6.4.1.1). Catalysed by pyruvate carboxylase: pyc (BMMGA3_05430).
4) Oxaloacetate => (S)-Malate. (S)-Malate + NAD+ <=> Oxaloacetate + NADH + H+ (R00342, EC 1.1.1.37). Catalysed by malate dehydrogenase: citH (BMMGA3_13050).
5) (S)-Malate <=> Fumarate. (S)-Malate <=> Fumarate + H2O (R01082, EC 4.2.1.2). Catalysed by fumarate hydratase, class I: fumA (BMMGA3_03305); fumarate hydratase, class II: fumC (BMMGA3_03935).
6) Fumarate <=> Succinate. Quinone + Succinate <=> Hydroquinone + Fumarate (R02164, EC 1.3.5.1). Catalysed by succinate dehydrogenase flavoprotein subunit: sdhA (BMMGA3_12830); succinate dehydrogenase iron-sulfur subunit: sdhB (BMMGA3_12825); succinate dehydrogenase cytochrome b subunit: sdhC (BMMGA3_12835).
7) Succinate => Succinyl-CoA. ATP + Succinate + CoA <=> ADP + Orthophosphate + Succinyl-CoA (R00405, EC 6.2.1.5). Catalysed by succinyl-CoA synthetase alpha subunit: sucD (BMMGA3_06060); succinyl-CoA synthetase beta subunit: sucC (BMMGA3_06055).
8) Succinyl-CoA => 2-Oxoglutarate. 2 Reduced ferredoxin + Succinyl-CoA + CO2 + 2 H+ <=> 2 Oxidized ferredoxin + 2-Oxoglutarate + CoA (R01197, EC 1.2.7.11, 1.2.7.3). Catalysed by 2-oxoglutarate/2-oxoacid ferredoxin oxidoreductase subunit alpha: korA; 2-oxoglutarate/2-oxoacid ferredoxin oxidoreductase subunit beta: korB.
9) 2-Oxoglutarate => Isocitrate. Isocitrate + NADP+ <=> 2-Oxoglutarate + CO2 + NADPH + H+ (R00267, EC 1.1.1.42). Catalysed by isocitrate dehydrogenase: icd (BMMGA3_13055).
10) Isocitrate => cis-Aconitate. Isocitrate <=> cis-Aconitate + H2O (R01900, EC 4.2.1.3). Catalysed by aconitate hydratase A / 2-methylisocitrate dehydratase: acnA (BMMGA3_07255).
11) cis-Aconitate => Citrate. Citrate <=> cis-Aconitate + H2O (R01325, EC 4.2.1.3). Catalysed by aconitate hydratase A / 2-methylisocitrate dehydratase: acnA.
12) Citrate => (3S)-Citryl-CoA. Reaction R01322. No gene is listed for this step.
13) (3S)-Citryl-CoA => Oxaloacetate + Acetyl-CoA. Reaction R00354. No gene is listed for this step.

## Further reactions
  Acetyl-CoA => Malonyl-CoA. ATP + Acetyl-CoA + HCO3- <=> ADP + Orthophosphate + Malonyl-CoA (R00742, EC 6.4.1.2). Catalysed by acetyl-CoA carboxylase, biotin carboxylase subunit: accC1 (BMMGA3_11425), accC2 (BMMGA3_05590); acetyl-CoA carboxylase carboxyl transferase subunit alpha: accA (BMMGA3_13090); acetyl-CoA carboxylase carboxyl transferase subunit beta: accD (BMMGA3_13095); acetyl-CoA carboxylase biotin carboxyl carrier protein: BMMGA3_11430, BMMGA3_05595.
  (S)-Methylmalonyl-CoA => (R)-Methylmalonyl-CoA. (R)-Methylmalonyl-CoA <=> (S)-Methylmalonyl-CoA (R02765, EC 5.1.99.1). Catalysed by methylmalonyl-CoA/ethylmalonyl-CoA epimerase: BMMGA3_11270.
  (R)-Methylmalonyl-CoA <=> Succinyl-CoA (R00833, EC 5.4.99.2). Catalysed by methylmalonyl-CoA mutase: mutB (BMMGA3_11305), mutA (BMMGA3_11310).
  Acetoacetyl-CoA => Acetyl-CoA. 2 Acetyl-CoA <=> CoA + Acetoacetyl-CoA (R00238, EC 2.3.1.9). Catalysed by acetyl-CoA C-acetyltransferase: mmgA (BMMGA3_16180), BMMGA3_01840.
  Formate + Tetrahydrofolate => 10-Formyltetrahydrofolate. Tetrahydrofolate + Formate + ATP <=> ADP + Orthophosphate + 10-Formyltetrahydrofolate (R00943, EC 6.3.4.3). Catalysed by formate--tetrahydrofolate ligase: fhs (BMMGA3_10305).
  10-Formyltetrahydrofolate => 5,10-Methenyltetrahydrofolate. 5,10-Methenyltetrahydrofolate + H2O <=> 10-Formyltetrahydrofolate + H+ (R01655, EC 3.5.4.9). Catalysed by methylenetetrahydrofolate dehydrogenase (NADP+) / methenyltetrahydrofolate cyclohydrolase: folD (BMMGA3_11410).
  5,10-Methenyltetrahydrofolate => 5,10-Methylenetetrahydrofolate. 5,10-Methylenetetrahydrofolate + NADP+ <=> 5,10-Methenyltetrahydrofolate + NADPH (R01220, EC 1.5.1.5). Catalysed by methylenetetrahydrofolate dehydrogenase (NADP+) / methenyltetrahydrofolate cyclohydrolase: folD.
  5,10-Methylenetetrahydrofolate => 5-Methyltetrahydrofolate. 5-Methyltetrahydrofolate + NAD+ <=> 5,10-Methylenetetrahydrofolate + NADH + H+ (R07168, EC 1.5.1.54). Catalysed by methylenetetrahydrofolate reductase (NADH): BMMGA3_15300.
  Acetate => Acetyl-CoA. ATP + Acetate + CoA <=> AMP + Diphosphate + Acetyl-CoA (R00235, EC 6.2.1.1). Catalysed by acetyl-CoA synthetase: ytcI (BMMGA3_13235), acsA1 (BMMGA3_03050), acsA2 (BMMGA3_13300), BMMGA3_01845.

## Modules complete in this genome
  Phosphate acetyltransferase-acetate kinase pathway, acetyl-CoA => acetate (M00579)
